A KEGG organism pathway
Organism: Bacillus mycoides WSBC 10204 (Prokaryotes > Bacteria > Bacilli > Bacillus)
Derived from the reference map by orthology, which does not show that the pathway is active here.

[Reaction sequence 1]
1. L-Glutamyl-tRNA(Glu) => (S)-4-Amino-5-oxopentanoate. L-Glutamyl-tRNA(Glu) + NADPH + H+ <=> (S)-4-Amino-5-oxopentanoate + tRNA(Glu) + NADP+ (R04109, EC 1.2.1.70). Catalysed by glutamyl-tRNA reductase: hemA (bwei_0416).
2. (S)-4-Amino-5-oxopentanoate => 5-Aminolevulinate. 5-Aminolevulinate <=> (S)-4-Amino-5-oxopentanoate (R02272, EC 5.4.3.8). Catalysed by glutamate-1-semialdehyde 2,1-aminomutase: hemL1 (bwei_0421), hemL2 (bwei_5293).
3. 5-Aminolevulinate => Porphobilinogen. 2 5-Aminolevulinate <=> Porphobilinogen + 2 H2O (R00036, EC 4.2.1.24). Catalysed by porphobilinogen synthase: hemB (bwei_0420).
4. Porphobilinogen => Hydroxymethylbilane. 4 Porphobilinogen + H2O <=> Hydroxymethylbilane + 4 Ammonia (R00084, EC 2.5.1.61). Catalysed by hydroxymethylbilane synthase: hemC (bwei_0418).
5. Hydroxymethylbilane => Uroporphyrinogen III. Hydroxymethylbilane <=> Uroporphyrinogen III + H2O (R03165, EC 4.2.1.75). Catalysed by uroporphyrinogen-III synthase: hemD (bwei_0419); uroporphyrinogen III methyltransferase / synthase: cobA2 (bwei_2888).
6. Uroporphyrinogen III => Coproporphyrinogen III. Uroporphyrinogen III <=> Coproporphyrinogen III + 4 CO2 (R03197, EC 4.1.1.37). Catalysed by uroporphyrinogen decarboxylase: hemE (bwei_3926).
7. Coproporphyrinogen III => Coproporphyrin III. Coproporphyrinogen III + 3 Oxygen <=> Coproporphyrin III + 3 Hydrogen peroxide (R04178, EC 1.3.3.15). Catalysed by protoporphyrinogen/coproporphyrinogen III oxidase: hemY1 (bwei_2612), hemY2 (bwei_3924).
8. Coproporphyrin III => Fe-coproporphyrin III. Fe-coproporphyrin III + 2 H+ <=> Coproporphyrin III + Fe2+ (R11329, EC 4.99.1.9). Catalysed by protoporphyrin/coproporphyrin ferrochelatase: hemH (bwei_3925).
9. Fe-coproporphyrin III => Heme. Fe-coproporphyrin III + 2 Hydrogen peroxide <=> Heme + 2 CO2 + 4 H2O (R11522, EC 1.3.98.5). Catalysed by hydrogen peroxide-dependent heme synthase: bwei_4395.

[Reaction sequence 2]
1. L-Glutamyl-tRNA(Glu) => (S)-4-Amino-5-oxopentanoate. Reaction R04109 (hemA), as in step 1 of reaction sequence 1.
2. (S)-4-Amino-5-oxopentanoate => 5-Aminolevulinate. Reaction R02272 (hemL1, hemL2), as in step 2 of reaction sequence 1.
3. 5-Aminolevulinate => Porphobilinogen. Reaction R00036 (hemB), as in step 3 of reaction sequence 1.
4. Porphobilinogen => Hydroxymethylbilane. Reaction R00084 (hemC), as in step 4 of reaction sequence 1.
5. Hydroxymethylbilane => Uroporphyrinogen III. Reaction R03165 (hemD, cobA2), as in step 5 of reaction sequence 1.
6. Uroporphyrinogen III => Precorrin 2. 2 S-Adenosyl-L-methionine + Uroporphyrinogen III <=> 2 S-Adenosyl-L-homocysteine + Precorrin 2 (R03194, EC 2.1.1.107). Catalysed by uroporphyrin-III C-methyltransferase: cobA1 (bwei_3571); uroporphyrinogen III methyltransferase / synthase: cobA2.
7. Precorrin 2 => Sirohydrochlorin. Precorrin 2 + NAD+ <=> Sirohydrochlorin + NADH + H+ (R03947, EC 1.3.1.76). Catalysed by precorrin-2 dehydrogenase: bwei_2890, sirC (bwei_3569).
8. Sirohydrochlorin => Siroheme. Siroheme + 2 H+ <=> Fe2+ + Sirohydrochlorin (R02864, EC 4.99.1.4). Catalysed by sirohydrochlorin ferrochelatase: cbiX (bwei_2889), sirB (bwei_3570).

[Reaction sequence 3 (genes listed for only part of it)]
1. L-Glutamate => L-Glutamyl-tRNA(Glu). Reaction R05578. No gene is listed for this step.
2. L-Glutamyl-tRNA(Glu) => (S)-4-Amino-5-oxopentanoate. Reaction R04109 (hemA), as in step 1 of reaction sequence 1.
3. (S)-4-Amino-5-oxopentanoate => 5-Aminolevulinate. Reaction R02272 (hemL1, hemL2), as in step 2 of reaction sequence 1.
4. 5-Aminolevulinate => Porphobilinogen. Reaction R00036 (hemB), as in step 3 of reaction sequence 1.
5. Porphobilinogen => Hydroxymethylbilane. Reaction R00084 (hemC), as in step 4 of reaction sequence 1.
6. Hydroxymethylbilane => Uroporphyrinogen III. Reaction R03165 (hemD, cobA2), as in step 5 of reaction sequence 1.
7. Uroporphyrinogen III => Coproporphyrinogen III. Reaction R03197 (hemE), as in step 6 of reaction sequence 1.
8. Coproporphyrinogen III => Protoporphyrinogen IX. Coproporphyrinogen III + 2 S-Adenosyl-L-methionine <=> Protoporphyrinogen IX + 2 CO2 + 2 L-Methionine + 2 5'-Deoxyadenosine (R06895, EC 1.3.98.3). Catalysed by oxygen-independent coproporphyrinogen III oxidase: hemN (bwei_0618), hemZ (bwei_4133).
9. Protoporphyrinogen IX => Protoporphyrin. Protoporphyrinogen IX + 3 Oxygen <=> Protoporphyrin + 3 Hydrogen peroxide (R03222, EC 1.3.3.4). Catalysed by protoporphyrinogen/coproporphyrinogen III oxidase: hemY1, hemY2.
10. Protoporphyrin => Heme. Protoporphyrin + Fe2+ <=> Heme + 2 H+ (R00310, EC 4.98.1.1). Catalysed by protoporphyrin/coproporphyrin ferrochelatase: hemH.

[Further reactions]
  Cob(II)yrinate a,c diamide => Adenosyl cobyrinate a,c diamide. 2 ATP + 2 Cob(II)yrinate a,c diamide + [Reduced NADPH---hemoprotein reductase] <=> 2 Triphosphate + 2 Adenosyl cobyrinate a,c diamide + [Oxidized NADPH---hemoprotein reductase] (R12184, EC 2.5.1.17). Catalysed by cob(I)alamin adenosyltransferase: pduO (bwei_3515).
  Cob(I)yrinate a,c diamide => Adenosyl cobyrinate a,c diamide. Cob(I)yrinate a,c diamide + ATP <=> Adenosyl cobyrinate a,c diamide + Triphosphate (R05220, EC 2.5.1.17). Catalysed by cob(I)alamin adenosyltransferase: pduO.
  Uroporphyrinogen I => Coproporphyrinogen I. Uroporphyrinogen I <=> Coproporphyrinogen I + 4 CO2 (R04972, EC 4.1.1.37). Catalysed by uroporphyrinogen decarboxylase: hemE.
  Fe2+ => Fe3+. Oxygen + 4 Fe2+ + 4 H+ <=> 4 Fe3+ + 2 H2O (R00078, EC 1.16.3.1). Catalysed by bacterioferritin: bwei_4001.
  Heme => Heme O. Heme + H2O + trans,trans-Farnesyl diphosphate <=> Heme O + Diphosphate (R07411, EC 2.5.1.141). Catalysed by heme o synthase: ctaB (bwei_1010).
  Heme O => Heme A. Heme O + H2O + 2 Acceptor <=> Heme A + 2 Reduced acceptor (R07412, EC 1.17.99.9). Catalysed by heme a synthase: ctaA (bwei_1009).
  Heme => 5-Oxo-delta-bilirubin + Fe2+. Heme + 5 Reduced acceptor + 4 Oxygen <=> 5-Oxo-delta-bilirubin + Fe2+ + Formaldehyde + 5 Acceptor + 4 H2O (R10468, EC 1.14.99.48). Catalysed by heme oxygenase (staphylobilin-producing): isdG (bwei_0354), bwei_2040.
  Cob(I)alamin => Cobamide coenzyme. ATP + Cob(I)alamin <=> Triphosphate + Cobamide coenzyme (R01492, EC 2.5.1.17). Catalysed by cob(I)alamin adenosyltransferase: pduO.
  Cobinamide => Adenosyl cobinamide. ATP + Cobinamide <=> Triphosphate + Adenosyl cobinamide (R07268, EC 2.5.1.17). Catalysed by cob(I)alamin adenosyltransferase: pduO.

The pathway described above: Porphyrin metabolism - Bacillus mycoides WSBC 10204
KEGG pathway bww00860
Class: Metabolism > Metabolism of cofactors and vitamins

[Modules complete in this genome]
  Siroheme biosynthesis, glutamyl-tRNA => siroheme (M00846)
  Heme biosynthesis, bacteria, glutamyl-tRNA => coproporphyrin III => heme (M00926)
